Riboflavin metabolism - Pseudomonas batumici
KEGG pathway pbam00740
Organism: Pseudomonas batumici (Prokaryotes > Bacteria > other Gammaproteobacteria > Pseudomonas)
Genes are placed on KEGG's reference pathway by orthology. The organism may not use every step.
Only part of this genome's gene assignments is listed here.
Class: Metabolism > Metabolism of cofactors and vitamins

Reactions:
- GTP => 2,5-Diamino-6-(5-phospho-D-ribosylamino)pyrimidin-4(3H)-one. GTP + 4 H2O <=> Formate + 2,5-Diamino-6-(5-phospho-D-ribosylamino)pyrimidin-4(3H)-one + 2 Orthophosphate (R00425, EC 3.5.4.25). Catalysed by GTP cyclohydrolase II: ribA (NUH87_20800); 3,4-dihydroxy 2-butanone 4-phosphate synthase / GTP cyclohydrolase II: ribBA (NUH87_04750), ribBA (NUH87_20770).
- 2,5-Diamino-6-(5-phospho-D-ribosylamino)pyrimidin-4(3H)-one => 5-Amino-6-(5'-phosphoribosylamino)uracil. 2,5-Diamino-6-(5-phospho-D-ribosylamino)pyrimidin-4(3H)-one + H2O <=> 5-Amino-6-(5'-phosphoribosylamino)uracil + Ammonia (R03459, EC 3.5.4.26). Catalysed by diaminohydroxyphosphoribosylaminopyrimidine deaminase / 5-amino-6-(5-phosphoribosylamino)uracil reductase: ribD (NUH87_20760).
- 5-Amino-6-(5'-phosphoribosylamino)uracil => 5-Amino-6-(5'-phospho-D-ribitylamino)uracil. 5-Amino-6-(5'-phospho-D-ribitylamino)uracil + NADP+ <=> 5-Amino-6-(5'-phosphoribosylamino)uracil + NADPH + H+ (R03458, EC 1.1.1.193). Catalysed by diaminohydroxyphosphoribosylaminopyrimidine deaminase / 5-amino-6-(5-phosphoribosylamino)uracil reductase: ribD.
- D-Ribulose 5-phosphate => L-3,4-Dihydroxybutan-2-one 4-phosphate. D-Ribulose 5-phosphate <=> L-3,4-Dihydroxybutan-2-one 4-phosphate + Formate (R07281, EC 4.1.99.12). Catalysed by 3,4-dihydroxy 2-butanone 4-phosphate synthase / GTP cyclohydrolase II: ribBA.
- Reduced FMN => Dimethylbenzimidazole. Reduced FMN + Oxygen <=> Dimethylbenzimidazole + D-Erythrose 4-phosphate + H2O (R09083, EC 1.13.11.79). Catalysed by 5,6-dimethylbenzimidazole synthase: bluB (NUH87_24525).
- Dimethylallyl phosphate + Reduced FMN => Prenylated FMNH2. Dimethylallyl phosphate + Reduced FMN <=> Prenylated FMNH2 + Orthophosphate (R11225, EC 2.5.1.129). Catalysed by flavin prenyltransferase: ubiX (NUH87_20965).
- FMN => Reduced FMN. Reduced FMN + NADP+ <=> FMN + NADPH + H+ (R05706, EC 1.5.1.38). Catalysed by FMN reductase: ssuE (NUH87_16125).
- Dimethylallyl diphosphate => Dimethylallyl phosphate. Dimethylallyl diphosphate + H2O <=> Dimethylallyl phosphate + Orthophosphate (R12896, EC 3.6.1.-). Catalysed by ADP-ribose diphosphatase: NUH87_14805.

Modules complete in this genome:
- Riboflavin biosynthesis, plants and bacteria, GTP => riboflavin/FMN/FAD (M00125)
